Organism: Clavibacter phaseoli. Proteins placed by automatic annotation (unreviewed entries).

Sub-pathway: sn-glycerol 3-phosphate from glycerol
Step 1 of 1: glycerol kinase (EC 2.7.1.30). Genes: glpK (ITJ42_11795, A0A8I0S9A3)
  glycerol + ATP = sn-glycerol 3-phosphate + ADP + H(+) [RHEA:21644]

Pathway: glycerol degradation via glycerol kinase pathway (polyol metabolism) in Clavibacter phaseoli.
